Organism: Pseudoteredinibacter isoporae. Proteins placed by automatic annotation (unreviewed entries).

Member: UDP-N-acetylglucosamine diphosphorylase (EC 2.7.7.23); glucosamine-1-phosphate N-acetyltransferase (EC 2.3.1.157). Genes: glmU (HNR48_000483, A0A7X0JQ68)
  N-acetyl-alpha-D-glucosamine 1-phosphate + UTP + H(+) = UDP-N-acetyl-alpha-D-glucosamine + diphosphate [RHEA:13509]
  alpha-D-glucosamine 1-phosphate + acetyl-CoA = N-acetyl-alpha-D-glucosamine 1-phosphate + CoA + H(+) [RHEA:13725]
Member: UDP-3-O-(3-hydroxymyristoyl)glucosamine N-acyltransferase (EC 2.3.1.191). Genes: lpxD (HNR48_002604, A0A7X0MXT2)
  a UDP-3-O-[(3R)-3-hydroxyacyl]-alpha-D-glucosamine + a (3R)-hydroxyacyl-[ACP] = a UDP-2-N,3-O-bis[(3R)-3-hydroxyacyl]-alpha-D-glucosamine + holo-[ACP] + H(+) [RHEA:53836]
Member: lipid-A-disaccharide synthase (EC 2.4.1.182). Genes: lpxB (HNR48_002601, A0A7X0MW15)
  a lipid X + a UDP-2-N,3-O-bis[(3R)-3-hydroxyacyl]-alpha-D-glucosamine = a lipid A disaccharide + UDP + H(+) [RHEA:67828]

Pathway: LPS lipid A biosynthesis (bacterial outer membrane biogenesis) in Pseudoteredinibacter isoporae.
